Protein homeostasis > protein quality control > Hsp60 chaperone system > Hsp60-co-chaperone (Hsp20)
Calamus simplicifolius, MapMan bin assignment (PLAZA 5.0)

Identifier: 19.1.7.2
Parent bin: Protein homeostasis > protein quality control > Hsp60 chaperone system

Genes assigned to this bin (3):
- CALSI_Maker00010180
- CALSI_Maker00018142
- CALSI_Maker00014152
